Organism: Vibrio azureus NBRC 104587. Proteins placed by automatic annotation (unreviewed entries).

Sub-pathway: formate from pyruvate
Step 1 of 1: formate C-acetyltransferase (EC 2.3.1.54). Genes: pflB (VAZ01S_016_00630, U3C8Y2)
  formate + acetyl-CoA = pyruvate + CoA [RHEA:11844]

Pathway: pyruvate fermentation (fermentation) in Vibrio azureus NBRC 104587.
